RNA polymerase - Actinoalloteichus fjordicus
KEGG pathway acad03020
Organism: Actinoalloteichus fjordicus (Prokaryotes > Bacteria > Actinomycetota > Actinoalloteichus)
Projected from a reference pathway through KEGG orthologs, so not all of it need apply to this organism.
Class: Genetic Information Processing > Transcription

Genes
- UA74_02860: DNA-directed RNA polymerase, beta subunit [K03043; EC 2.7.7.6]
- UA74_02865: DNA-directed RNA polymerase, beta' subunit, predominant form [K03046; EC 2.7.7.6]
- UA74_03140: DNA-directed RNA polymerase subunit alpha [K03040; EC 2.7.7.6]
- UA74_12230: DNA-directed RNA polymerase, omega subunit [K03060; EC 2.7.7.6]
